# Photosynthesis > photophosphorylation > photosystem I > PS-I complex > component PsaH

Organism: Glycine max
Source: MapMan bin assignment (PLAZA 5.0)

Genes assigned to this bin (4):
- LOC100811201 (photosystem I reaction center subunit VI-2, chloroplastic-like)
- LOC100776789 (photosystem I reaction center subunit VI, chloroplastic-like)
- LOC100499832 (uncharacterized LOC100499832)
- LOC100500540 (uncharacterized LOC100500540)

Identifier: 1.1.4.2.8
Parent bin: Photosynthesis > photophosphorylation > photosystem I > PS-I complex
